AGORA2 Paludibacter propionicigenes WB4: genome-scale metabolic model of Paludibacter propionicigenes WB4 (version 2.01)
AGORA2 reconstructs the metabolism of human-associated microbes: drafts from KBase/ModelSEED refined with the DEMETER pipeline (Heinken et al. 2023, PMID 36658342).

The model has 2268 reactions, 2017 metabolites and 579 genes. Metabolites by compartment: cytoplasm 1205, extracellular 406, periplasm 406.
Reactions are grouped by the subsystem they have in other AGORA2 strains.

Subsystems (reactions, genes):
- Transport, periplasmatic: 799, 0
- Exchange/demand reaction: 413, 99
- Drug metabolism: 173, 3
- Glycerophospholipid metabolism: 135, 14
- Fatty acid synthesis: 109, 13
- Nucleotide interconversion: 50, 26
- Cell wall biosynthesis: 29, 18
- Lipopolysaccharide biosynthesis: 29, 9
- Vitamin B12 metabolism: 23, 17
- Valine, leucine, and isoleucine metabolism: 22, 12
- Glycolysis/gluconeogenesis: 22, 21
- Folate metabolism: 21, 17
- Pentose phosphate pathway: 20, 17
- Peptide metabolism: 18, 5
- Starch and sucrose metabolism: 18, 21
- Ubiquinone and other terpenoid-quinone biosynthesis: 18, 5
- Citric acid cycle: 16, 15
- Glycine, serine, alanine, and threonine metabolism: 16, 17
- NAD metabolism: 16, 13
- Methionine and cysteine metabolism: 15, 18
- Arginine and proline metabolism: 14, 15
- Terpenoid backbone biosynthesis: 13, 7
- Aminosugar metabolism: 12, 12
- Purine synthesis: 12, 10
- Pyrimidine synthesis: 12, 15
- Phenylalanine metabolism: 12, 12
- Transport: 12, 0
- CoA synthesis: 11, 9
- Vitamin B2 metabolism: 11, 9
- Vitamin B6 metabolism: 10, 7
- Pentose and glucuronate interconversions: 10, 10
- Histidine metabolism: 10, 9
- Respiration: 10, 5
- Fructose and mannose metabolism: 10, 11
- Tryptophan metabolism: 9, 8
- Pyrimidine catabolism: 9, 6
- Heme synthesis: 9, 8
- Purine catabolism: 8, 6
- Pyruvate metabolism: 8, 10
- Alanine and aspartate metabolism: 8, 12
- Glutathione metabolism: 7, 9
- Glutamate metabolism: 7, 9
- Lysine metabolism: 6, 6
- Propanoate metabolism: 5, 11
- Sulfur metabolism: 5, 8
- Galactose metabolism: 5, 9
- Urea cycle: 4, 3
- Nucleotide salvage pathway: 4, 3
- Plant polysaccharide degradation: 4, 2
- Cholesterol metabolism: 4, 3
- Inositol phosphate metabolism: 4, 2
- Reactions with no subsystem: 4, 1
- Fatty acid oxidation: 3, 6
- Butanoate metabolism: 3, 3
- Tetrahydrobiopterin metabolism: 3, 3
- Unassigned: 3, 3
- Tyrosine metabolism: 3, 7
- Thiamine metabolism: 3, 2
- Biotin metabolism: 2, 3
- Nucleotide sugar metabolism: 2, 6
- tRNA Charging: 2, 2
- Others: 2, 2
- ROS detoxification: 2, 6
- Aminobenzoate degradation: 1, 1
- Phosphonate and phosphinate metabolism: 1, 1
- Beta-alanine metabolism: 1, 1
- Heparan sulfate degradation: 1, 1
- Miscellaneous: 1, 1
- Biosynthesis of siderophore group nonribosomal peptides: 1, 1
- Nitrogen metabolism: 1, 7
- Glyoxylate and dicarboxylate metabolism: 1, 1
- Oxidative phosphorylation: 1, 1